MapMan bin: RNA processing > organelle machinery > pre-mRNA splicing > plastidial RNA splicing > group-II intron splicing > splicing factor (CRS1)
Species: Arabidopsis thaliana
Database: MapMan bin assignment (PLAZA 5.0)
Identifier: 16.11.4.1.1.8
Parent bin: RNA processing > organelle machinery > pre-mRNA splicing > plastidial RNA splicing > group-II intron splicing

Genes assigned to this bin (1):
- CRS1 (maize chloroplast splicing factor-like protein)
